Protein export - Neorickettsia risticii
KEGG pathway nri03060
Organism: Neorickettsia risticii (Prokaryotes > Bacteria > Alphaproteobacteria > Neorickettsia)
The steps and any description are KEGG's general ones. This genome's genes are matched to them by orthology.
Class: Genetic Information Processing > Folding, sorting and degradation

[Genes]
- NRI_0276: preprotein translocase, SecY subunit [K03076]
- NRI_0661: conserved domain protein [K03073]
- NRI_0842: preprotein translocase, SecG subunit [K03075]
- secD (NRI_0598): protein-export membrane protein SecD [K03072]
- secF (NRI_0397): protein-export membrane protein SecF [K03074]
- NRI_0313: preprotein translocase, YajC subunit [K03210]
- NRI_0383: inner membrane protein, 60 kDa [K03217]
- secA (NRI_0224): preprotein translocase, SecA subunit [K03070; EC 7.4.2.8]
- secB (NRI_0347): protein-export chaperone SecB [K03071]
- ffh (NRI_0517): signal recognition particle protein [K03106; EC 3.6.5.4]
- ftsY (NRI_0522): signal recognition particle-docking protein FtsY [K03110]
- NRI_0456: Twin-arginine translocation protein, TatA/E family [K03116]
- tatC (NRI_0128): twin arginine-targeting protein translocase TatC [K03118]
- lepB (NRI_0750): signal peptidase I [K03100; EC 3.4.21.89]
- lspA (NRI_0879): signal peptidase II [K03101; EC 3.4.23.36]
